Sulfur metabolism in Collinsella sp. UBA1690 (metagenomic species pangenome msp_1377)
Subsystem of Gut microbiome atlas model msp_1377, a genome-scale metabolic model of Collinsella sp. UBA1690 (metagenomic species pangenome msp_1377). It holds 4 reactions.
The model file names no subsystems; reactions are grouped by the subsystem or pathway that their identifiers have in BiGG, VMH, KEGG or MetaCyc, so a group may be only a fragment of its pathway.

1. 3'-Phospho-5'-adenylyl sulfate 3'(2')-phosphohydrolase, EC 3.1.3.7
   H2O + 3-phosphoadenylylsulfate → Phosphate + H+ + APS  (cytosol)

2. Sulfur:oxygen oxidoreductase, EC 1.13.11.18
   H2O + O2 + S → H+ + Sulfite  (cytosol)

3. Sulfite:oxygen oxidoreductase, EC 1.8.3.1
   H2O + O2 + Sulfite → H2O2 + Sulfate + H+  (cytosol)

4. L-Homocysteine hydrogen-sulfide-lyase (deaminating), EC 4.4.1.2
   H2O + Homocysteine → NH3 + 2-Oxobutyrate + H2S  (cytosol)